A KEGG organism pathway
Organism: Pelobacter propionicus (Prokaryotes > Bacteria > Thermodesulfobacteriota > Pelobacter)
Projected from a reference pathway through KEGG orthologs, so not all of it need apply to this organism.

Reaction sequence 1:
1) D-Glucose 1-phosphate => dTDP-glucose. dTTP + D-Glucose 1-phosphate <=> Diphosphate + dTDP-glucose (R02328, EC 2.7.7.24). Catalysed by glucose-1-phosphate thymidylyltransferase: Ppro_2548.
2) dTDP-glucose => dTDP-4-oxo-6-deoxy-D-glucose. dTDP-glucose <=> dTDP-4-oxo-6-deoxy-D-glucose + H2O (R06513, EC 4.2.1.46). Catalysed by dTDP-glucose 4,6-dehydratase: Ppro_2098.
3) dTDP-4-oxo-6-deoxy-D-glucose <=> dTDP-4-dehydro-beta-L-rhamnose (R06514, EC 5.1.3.13). Catalysed by dTDP-4-dehydrorhamnose 3,5-epimerase: Ppro_2118, Ppro_3347.
4) dTDP-4-dehydro-beta-L-rhamnose => dTDP-L-rhamnose. dTDP-L-rhamnose + NADP+ <=> dTDP-4-dehydro-beta-L-rhamnose + NADPH + H+ (R02777, EC 1.1.1.133). Catalysed by dTDP-4-dehydrorhamnose reductase: Ppro_2097.

Reaction sequence 2:
1) UDP-N-acetyl-alpha-D-glucosamine => UDP-N-acetyl-2-amino-2-deoxy-D-glucuronate. UDP-N-acetyl-alpha-D-glucosamine + 2 NAD+ + H2O <=> UDP-N-acetyl-2-amino-2-deoxy-D-glucuronate + 2 NADH + 2 H+ (R00421, EC 1.1.1.136). Catalysed by UDP-N-acetyl-D-glucosamine/UDP-N-acetyl-D-galactosamine dehydrogenase: Ppro_2441.
2) UDP-N-acetyl-2-amino-2-deoxy-D-glucuronate <=> UDP-N-acetyl-D-galactosaminuronic acid (R08706, EC 5.1.3.45). Catalysed by UDP-N-acetylglucosamine/UDP-N-acetyl-alpha-D-glucosaminouronate 4-epimerase: Ppro_2440.
3) From the substrate of step 1: UDP-N-acetyl-alpha-D-glucosamine <=> UDP-N-acetyl-D-galactosamine (R00418, EC 5.1.3.7). Catalysed by UDP-N-acetylglucosamine/UDP-N-acetyl-alpha-D-glucosaminouronate 4-epimerase: Ppro_2440.
4) UDP-N-acetyl-D-galactosamine => UDP-N-acetyl-D-galactosaminuronic acid. UDP-N-acetyl-D-galactosamine + 2 NAD+ + H2O <=> UDP-N-acetyl-D-galactosaminuronic acid + 2 NADH + 2 H+ (R06894, EC 1.1.1.-). Catalysed by UDP-N-acetyl-D-glucosamine/UDP-N-acetyl-D-galactosamine dehydrogenase: Ppro_2441.

Reaction sequence 3:
1) GDP-mannose => GDP-4-dehydro-6-deoxy-D-mannose. GDP-mannose <=> GDP-4-dehydro-6-deoxy-D-mannose + H2O (R00888, EC 4.2.1.47). Catalysed by GDPmannose 4,6-dehydratase: Ppro_3405.
2) GDP-4-dehydro-6-deoxy-D-mannose => GDP-L-fucose. GDP-L-fucose + NADP+ <=> GDP-4-dehydro-6-deoxy-D-mannose + NADPH + H+ (R05692, EC 1.1.1.271). Catalysed by GDP-L-fucose synthase: Ppro_1425.

Reaction sequence 4 (genes listed for only part of it):
1) D-Glucose 1-phosphate <=> CDP-glucose. CTP + D-Glucose 1-phosphate <=> Diphosphate + CDP-glucose (R00956, EC 2.7.7.33). Catalysed by glucose-1-phosphate cytidylyltransferase: Ppro_3350.
2) CDP-glucose => CDP-4-dehydro-6-deoxy-D-glucose. CDP-glucose <=> CDP-4-dehydro-6-deoxy-D-glucose + H2O (R02426, EC 4.2.1.45). Catalysed by CDP-glucose 4,6-dehydratase: Ppro_3349.
3) CDP-4-dehydro-6-deoxy-D-glucose => CDP-4-dehydro-3,6-dideoxy-D-glucose. CDP-4-dehydro-3,6-dideoxy-D-glucose + NAD+ + H2O <=> CDP-4-dehydro-6-deoxy-D-glucose + NADH + H+ (R03391, EC 1.17.1.1). Catalysed by CDP-4-dehydro-6-deoxyglucose reductase, E1: Ppro_3348. Alternatively: CDP-4-dehydro-3,6-dideoxy-D-glucose + NADP+ + H2O <=> CDP-4-dehydro-6-deoxy-D-glucose + NADPH + H+ (R03392, EC 1.17.1.1). Catalysed by CDP-4-dehydro-6-deoxyglucose reductase, E1: Ppro_3348.
4) CDP-4-dehydro-3,6-dideoxy-D-glucose => CDP-abequose. Reaction R08711. No gene is listed for this step.

Further reactions:
UDP-glucose => UDP-glucuronate. UDP-glucose + H2O + 2 NAD+ <=> UDP-glucuronate + 2 NADH + 2 H+ (R00286, EC 1.1.1.22). Catalysed by UDPglucose 6-dehydrogenase: Ppro_1022.
UDP-N-acetyl-alpha-D-glucosamine <=> UDP-N-acetyl-D-mannosamine (R00420, EC 5.1.3.14). Catalysed by UDP-N-acetylglucosamine 2-epimerase (non-hydrolysing): Ppro_2450.
D-Mannose 1-phosphate <=> GDP-mannose. GTP + D-Mannose 1-phosphate <=> Diphosphate + GDP-mannose (R00885, EC 2.7.7.13). Catalysed by mannose-1-phosphate guanylyltransferase: Ppro_2094.
D-Glucose 1-phosphate <=> UDP-glucose. UTP + D-Glucose 1-phosphate <=> Diphosphate + UDP-glucose (R00289, EC 2.7.7.9). Catalysed by UTP--glucose-1-phosphate uridylyltransferase: Ppro_0481.
N-Acetyl-alpha-D-glucosamine 1-phosphate => UDP-N-acetyl-alpha-D-glucosamine. UTP + N-Acetyl-alpha-D-glucosamine 1-phosphate <=> Diphosphate + UDP-N-acetyl-alpha-D-glucosamine (R00416, EC 2.7.7.23). Catalysed by bifunctional UDP-N-acetylglucosamine pyrophosphorylase / glucosamine-1-phosphate N-acetyltransferase: Ppro_0501.

Other genes on the map:
Ppro_2973: UDP-galactose 4-epimerase [K01784; EC 5.1.3.2]
Ppro_3406: NAD-dependent epimerase/dehydratase [K08679; EC 5.1.3.6]
Ppro_2096: mannose-6-phosphate isomerase, type 2 [K01809; EC 5.3.1.8]

The pathway described above: O-Antigen nucleotide sugar biosynthesis - Pelobacter propionicus
KEGG pathway ppd00541
Class: Metabolism > Glycan biosynthesis and metabolism

Modules complete in this genome:
CMP-KDO biosynthesis, ribulose-5P => CMP-KDO (M00063)
ADP-LDmanHep biosynthesis, sedoheptulose-7P => ADP-LDmanHep (M00064)
dTDP-L-Rha biosynthesis, Glc-1P => dTDP-L-Rha (M00793)
GDP-L-Fuc biosynthesis, GDP-Man => GDP-L-Fuc (M01016)
UDP-GalNAcA biosynthesis, UDP-GlcNAc => UDP-GalNAcA (M01036)
